# A6ITS3
Organism: Rattus norvegicus (translated from human by orthology)
Evidence: text mining, prediction, high-throughput screens or automatic expansion of pathway diagrams; not curated as such by hand
Identifier: A6ITS3

Text-mined or predicted regulation:
1. A0A8I5ZMQ8 regulates transcription of A6ITS3 [PAZAR, DoRothEA confidence D; PMID 21795385]
2. Ets1 regulates transcription of A6ITS3 [PAZAR, DoRothEA confidence D; PMID 20019798]
3. Mitf regulates transcription of A6ITS3 [PAZAR, DoRothEA confidence D; PMID 21258399]
4. Tp53 (Cellular tumor antigen p53) regulates transcription of A6ITS3 [ARACNe-GTEx, PAZAR, DoRothEA confidence D; PMID 21394211]
5. Transcription factors without a cited paper, each regulates transcription of A6ITS3: Egr1, Hnf4a, Tfap2c, Zfp263 [PAZAR, DoRothEA confidence D]; Esr1 [ENCODE-proximal, PAZAR, DoRothEA confidence D]; Fos [HOCOMOCO, PAZAR, DoRothEA confidence C]; Neurod1 [HOCOMOCO, JASPAR, ReMap, DoRothEA confidence C]; Sp4 [ReMap, DoRothEA confidence D]; Zkscan1 [HOCOMOCO, ReMap, DoRothEA confidence C]